Phospholipid biosynthesis in Thermovirga lienii DSM 17291

Genome GCF_000233775.1 (Synergistota); 6 of 8 orthologous groups present.

- PlsC, 1-acyl-sn-glycerol-3-phosphate acyltransferase (COG0204; EC 2.3.1.51): TLIE_RS05835 (WP_014163278.1, 216 aa)
- CdsA, CDP-diglyceride synthetase (COG0575; EC 2.7.7.41): TLIE_RS05400 (WP_014163201.1, 272 aa)
- Cls, Phosphatidylserine/phosphatidylglycerophosphate/cardiolipin synthase (COG1502; EC 2.7.8.8): TLIE_RS08585 (WP_014163793.1, 480 aa)
- Psd, Phosphatidylserine decarboxylase (COG0688; EC 4.1.1.65): TLIE_RS01965 (WP_014162549.1, 210 aa)
- PgsA, Phosphatidylglycerophosphate synthase (COG0558; EC 2.7.8.5): TLIE_RS06895 (WP_014163477.1, 179 aa)
- PgpA, Phosphatidylglycerophosphatase A (COG1267; EC 3.1.3.27): TLIE_RS04350 (WP_014163002.1, 149 aa)
Not found in this genome: PlsB (COG2937), PgpB (COG0671)
